Organism: Phenylobacterium zucineum HLK1. Proteins placed by automatic annotation (unreviewed entries).

Member: ribonucleoside-diphosphate reductase (EC 1.17.4.1). Genes: nrdA (PHZ_c0341, B4RDQ6), nrdB (PHZ_c0344, B4RDQ9)
  a 2'-deoxyribonucleoside 5'-diphosphate + [thioredoxin]-disulfide + H2O = a ribonucleoside 5'-diphosphate + [thioredoxin]-dithiol [RHEA:23252]

Pathway: DNA replication (genetic information processing) in Phenylobacterium zucineum HLK1.
